UMP biosynthesis via de novo pathway in Saprospira grandis str. Lewin

Class: Pyrimidine metabolism. Proteins placed by automatic annotation (unreviewed entries).

Sub-pathway: UMP from orotate
Step 1 of 2: orotate phosphoribosyltransferase (EC 2.4.2.10). Genes: pyrE (SGRA_p0058, H6LB32)
  orotidine 5'-phosphate + diphosphate = orotate + 5-phospho-alpha-D-ribose 1-diphosphate [RHEA:10380]

Not placed at a step:
Member: dihydroorotate oxidase (fumarate) (EC 1.3.98.1). Genes: pyrD (SGRA_p0002, H6LAX7)
  (S)-dihydroorotate + fumarate = orotate + succinate [RHEA:30059]
  (S)-dihydroorotate + A = orotate + AH2 [RHEA:18073]
